Pathway: Glycerophospholipid metabolism - Streptomyces vietnamensis
KEGG pathway svt00564
Organism: Streptomyces vietnamensis (Prokaryotes > Bacteria > Actinomycetota > Streptomyces)
The steps and any description are KEGG's general ones. This genome's genes are matched to them by orthology.
Class: Metabolism > Lipid metabolism

Phosphatidylethanolamine (PE) biosynthesis, PA => PS => PE (module M00093, complete in this genome):
(1) Phosphatidate => CDP-diacylglycerol. CTP + Phosphatidate <=> Diphosphate + CDP-diacylglycerol (R01799, EC 2.7.7.41). Catalysed by phosphatidate cytidylyltransferase: SVTN_01255, SVTN_27280.
(2) CDP-diacylglycerol => Phosphatidylserine. CDP-diacylglycerol + L-Serine <=> CMP + Phosphatidylserine (R01800, EC 2.7.8.8). Catalysed by CDP-diacylglycerol---serine O-phosphatidyltransferase: SVTN_30740.
(3) Phosphatidylserine => Phosphatidylethanolamine. Phosphatidylserine <=> Phosphatidylethanolamine + CO2 (R02055, EC 4.1.1.65). Catalysed by phosphatidylserine decarboxylase: SVTN_30745.

Further reactions:
  Phosphatidylcholine => Choline phosphate + 1,2-Diacyl-sn-glycerol. Phosphatidylcholine + H2O <=> 1,2-Diacyl-sn-glycerol + Choline phosphate (R01312, EC 3.1.4.3). Catalysed by phospholipase C: SVTN_05975, SVTN_12145, SVTN_26615, SVTN_38345.
  sn-Glycero-3-phosphocholine => sn-Glycerol 3-phosphate + Choline. sn-Glycero-3-phosphocholine + H2O <=> Choline + sn-Glycerol 3-phosphate (R01030, EC 3.1.4.46). Catalysed by glycerophosphoryl diester phosphodiesterase: SVTN_06485, SVTN_07220, SVTN_19450, SVTN_27375, SVTN_32785.
  sn-Glycerol 3-phosphate <=> Glycerone phosphate. sn-Glycerol 3-phosphate + NAD+ <=> Glycerone phosphate + NADH + H+ (R00842, EC 1.1.1.94). Catalysed by glycerol-3-phosphate dehydrogenase (NAD(P)+): SVTN_27000.
  1-Acyl-sn-glycerol 3-phosphate => Phosphatidate. Phosphatidate + CoA <=> 1-Acyl-sn-glycerol 3-phosphate + Acyl-CoA (R02241, EC 2.3.1.51). Catalysed by 1-acyl-sn-glycerol-3-phosphate acyltransferase: SVTN_05540, SVTN_07225, SVTN_08400, SVTN_10315.
  Glycerone phosphate => sn-Glycerol 1-phosphate. sn-Glycerol 1-phosphate + NAD+ <=> Glycerone phosphate + NADH + H+ (R05679, EC 1.1.1.261). Catalysed by glycerol-1-phosphate dehydrogenase [NAD(P)+]: SVTN_31585.
  Glycerone phosphate => sn-Glycerol 1-phosphate. sn-Glycerol 1-phosphate + NADP+ <=> Glycerone phosphate + NADPH + H+ (R05680, EC 1.1.1.261). Catalysed by glycerol-1-phosphate dehydrogenase [NAD(P)+]: SVTN_31585.
  sn-Glycerol 3-phosphate <=> Glycerone phosphate. sn-Glycerol 3-phosphate + NADP+ <=> Glycerone phosphate + NADPH + H+ (R00844, EC 1.1.1.94). Catalysed by glycerol-3-phosphate dehydrogenase (NAD(P)+): SVTN_27000.
  sn-Glycerol 3-phosphate <=> Glycerone phosphate. sn-Glycerol 3-phosphate + FAD <=> Glycerone phosphate + FADH2 (R00848, EC 1.1.5.3). Catalysed by glycerol-3-phosphate dehydrogenase: SVTN_03985, SVTN_07735, SVTN_23220, SVTN_36370.
  Phosphatidylethanolamine => Ethanolamine phosphate + 1,2-Diacyl-sn-glycerol. Phosphatidylethanolamine + H2O <=> 1,2-Diacyl-sn-glycerol + Ethanolamine phosphate (R02052, EC 3.1.4.3). Catalysed by phospholipase C: SVTN_05975, SVTN_12145, SVTN_26615, SVTN_38345.
  sn-Glycero-3-phosphoethanolamine => Ethanolamine + sn-Glycerol 3-phosphate. sn-Glycero-3-phosphoethanolamine + H2O <=> Ethanolamine + sn-Glycerol 3-phosphate (R01470, EC 3.1.4.46). Catalysed by glycerophosphoryl diester phosphodiesterase: SVTN_06485, SVTN_07220, SVTN_19450, SVTN_27375, SVTN_32785.
  CDP-diacylglycerol => Phosphatidylglycerophosphate. CDP-diacylglycerol + sn-Glycerol 3-phosphate <=> CMP + Phosphatidylglycerophosphate (R01801, EC 2.7.8.5). Catalysed by CDP-diacylglycerol---glycerol-3-phosphate 3-phosphatidyltransferase: SVTN_27750.
  Phosphatidylglycerol => 1,2-Diacyl-sn-glycerol + 1,2-Diacyl-sn-glycerol. Phosphatidylglycerol + H2O <=> 1,2-Diacyl-sn-glycerol + sn-Glycerol 3-phosphate (R02027, EC 3.1.4.3). Catalysed by phospholipase C: SVTN_05975, SVTN_12145, SVTN_26615, SVTN_38345.
  CDP-diacylglycerol + Phosphatidylglycerol => Cardiolipin. Phosphatidylglycerol + CDP-diacylglycerol <=> Cardiolipin + CMP (R02030, EC 2.7.8.41). Catalysed by cardiolipin synthase (CMP-forming): SVTN_06275.

Modules complete in this genome:
  Phosphatidylethanolamine (PE) biosynthesis, PA => PS => PE (M00093)
